Heme O biosynthesis in Aliidiomarina soli

Class: Porphyrin-containing compound metabolism. Proteins placed by automatic annotation (unreviewed entries).

Sub-pathway: heme O from protoheme
Step 1 of 1: heme o synthase (EC 2.5.1.141). Genes: cyoE (CWE14_05535, A0A432WJA9)
  heme b + (2E,6E)-farnesyl diphosphate + H2O = Fe(II)-heme o + diphosphate [RHEA:28070]
